EMBL GEMs Desulfovibrio longus DSM 6739: Butanoate metabolism
Organism: Desulfovibrio longus DSM 6739
3 reactions and 3 genes.
The model file names no subsystems; reactions are grouped by the subsystem or pathway that their identifiers have in BiGG, VMH, KEGG or MetaCyc, so a group may be only a fragment of its pathway.

- ATP + Butyrate (n-C4:0) → ADP + Butanoyl phosphate in the cytosol. Butyrate kinase (EC 2.7.2.7), encoded by WP_022661576.1.
- Butanoyl-CoA + Phosphate ⇌ CoA + Butanoyl phosphate in the cytosol. Phosphate butyryltransferase (EC 2.3.1.19), encoded by WP_027189095.1.
- CO2 + H2O ⇌ H+ + Bicarbonate in the cytosol. HCO3 equilibration reaction (EC 4.2.1.1), encoded by WP_022662410.1 (can also be spontaneous).